Pathway: Autophagy - animal - Carassius gibelio (silver crucian carp)
KEGG pathway cgib04140
Organism: Carassius gibelio (silver crucian carp) (Eukaryotes > Animals > Fishes > Cypriniformes)
Derived from the reference map by orthology, which does not show that the pathway is active here.
Class: Cellular Processes > Transport and catabolism

[Interactions and regulation (reference wiring, genes placed by orthology)]
The complex of igf1ra group (igf1ra, 127934765 [IGF1R], 127961315 [IGF1R], 128017328 [IGF1R]) + 127953825 [INS] activates irs2a/127986267 [IRS2]/128019446 [IRS2].
The complex of igf1ra group + 127953825 [INS] indirectly activates hrasa group (hrasa, kras, mrasb, 127961820 [HRAS], 128013758 [HRAS], 128016609 [HRAS], 127952884 [KRAS], 127963616 [NRAS], 128018924 [NRAS], 127950188 [RRAS2], 127953823 [RRAS2], 127961493 [RRAS2], 128017033 [RRAS2]).
irs2a/127986267 [IRS2]/128019446 [IRS2] activates pik3cb group (pik3cb, pik3cd, pik3r2, 127944621 [PIK3CA_B_D], 127968215 [PIK3CA_B_D], zgc:158659, 128022166 [PIK3CA_B_D], 127958869 [PIK3R1_2_3], 127959732 [PIK3R1_2_3], 127993415 [PIK3R1_2_3], 128015645 [PIK3R1_2_3], 128028794 [PIK3R1_2_3]).
pik3cb group activates Phosphatidylinositol-3,4,5-trisphosphate by phosphorylation.
Phosphatidylinositol-3,4,5-trisphosphate activates 127945931 [PDPK1] group (127945931 [PDPK1], 127952379 [PDPK1], 127953250 [PDPK1], 128013271 [PDPK1]).
127945931 [PDPK1] group activates akt2l group (akt2l, akt1, akt2, 127933301 [AKT], 127934477 [AKT], 127941373 [AKT], 127949632 [AKT], 127969870 [AKT], 127983655 [AKT], 128020093 [AKT], 128026318 [AKT]) by phosphorylation.
akt2l group inhibits tsc2 group (tsc2, 127957193 [TSC2], 127957194 [TSC2], 127958752 [TSC2], 128019916 [TSC2]) by phosphorylation.
tsc2 group inhibits rheb/128015473 [RHEB].
rheb/128015473 [RHEB] activates the complex of 128015100 [RAPTOR] + deptor/si:dkeyp-97e7.9/128030905 [DEPTOR] + mtor.
The complex of 128015100 [RAPTOR] + deptor/si:dkeyp-97e7.9/128030905 [DEPTOR] + mtor activates 127958058 [IGBP1]/128005102 [IGBP1] and 128021143 [RPS6KB].
The complex of 128015100 [RAPTOR] + deptor/si:dkeyp-97e7.9/128030905 [DEPTOR] + mtor inhibits 128018477 [ULK1]/128029265 [ULK2] and 128016811 [ATG13] by phosphorylation.
128021143 [RPS6KB] indirectly inhibits irs2a/127986267 [IRS2]/128019446 [IRS2].
127958058 [IGBP1]/128005102 [IGBP1] activates ppp2cb group (ppp2cb, ppp2cab, ppp2caa, 127941767 [PPP2C], 127971951 [PPP2C], 128021558 [PPP2C]).
ppp2cb group inhibits 128018477 [ULK1]/128029265 [ULK2] by dephosphorylation.
128018477 [ULK1]/128029265 [ULK2] activates 128031573 [ATG2], 127946238 [RB1CC1]/128012891 [RB1CC1], 128016811 [ATG13], becn1 and smcr8b by phosphorylation.
128016811 [ATG13] activates 127946495 [ATG9].
128016811 [ATG13] binds 127946238 [RB1CC1]/128012891 [RB1CC1].
128031573 [ATG2] binds wdr45b/127951166 [WIPI1_2]/127953201 [WIPI1_2].
becn1 activates 127969428 [NRBF2] and pik3c3/128017119 [PIK3C3].
127969428 [NRBF2] activates pik3c3/128017119 [PIK3C3].
pik3c3/128017119 [PIK3C3] activates 1-Phosphatidyl-D-myo-inositol by phosphorylation.
hrasa group indirectly activates 127945931 [PDPK1] group.
hrasa group activates raf1b.
raf1b activates map2k1 group (map2k1, 127934302 [MAP2K1], 127942667 [MAP2K2], 127986868 [MAP2K2]) by phosphorylation.
map2k1 group activates 127948455 [ERK] group (127948455 [ERK], 127952654 [ERK], 127957801 [ERK], 128013953 [ERK]) by phosphorylation.
127948455 [ERK] group activates tsc2 group by phosphorylation.
ptenb group (ptenb, 127933323 [PTEN], 127976246 [PTEN], 128025117 [PTEN]) inhibits Phosphatidylinositol-3,4,5-trisphosphate by dephosphorylation.
deptor/si:dkeyp-97e7.9/128030905 [DEPTOR] inhibits mtor.
127956656 [TBK1]/127979584 [TBK1] activates smcr8b by phosphorylation.
The complex of 127970582 [C9ORF72]/128026352 [C9ORF72] + 127941806 [WDR41]/127985708 [WDR41] + smcr8b activates 127938089 [RAB8A]/127950864 [RAB8A].
127938089 [RAB8A]/127950864 [RAB8A] binds GDP.
127938089 [RAB8A]/127950864 [RAB8A] binds GTP.
127938089 [RAB8A]/127950864 [RAB8A] activates 127971599 [SQSTM1]/128026935 [SQSTM1].
rab1aa group (rab1aa, rab1ba, rab1ab, 127965864 [RAB1A], 127972219 [RAB1A], 128017280 [RAB1A], 128019560 [RAB1A], 128021158 [RAB1A], 128026226 [RAB1A], 128028926 [RAB1A]) activates 127970582 [C9ORF72]/128026352 [C9ORF72].
127970582 [C9ORF72]/128026352 [C9ORF72] binds 128018477 [ULK1]/128029265 [ULK2], 128016811 [ATG13] and 127946238 [RB1CC1]/128012891 [RB1CC1].
127938303 [HIF1A] group (127938303 [HIF1A], 127970789 [HIF1A], 127972719 [HIF1A], 127984423 [HIF1A], 128026105 [HIF1A], 128029182 [HIF1A]) indirectly activates bnip4 group (bnip4, zgc:73226, 127968987 [BNIP3], 128025487 [BNIP3], 128031672 [BNIP3]).
bnip4 group inhibits rheb/128015473 [RHEB] and the complex of bcl2b group (bcl2b, 127946353 [BCL2], 127950859 [BCL2], 128013154 [BCL2]) + bcl2l1/127944542 [BCL2L1].
The complex of bcl2b group + bcl2l1/127944542 [BCL2L1] inhibits becn1.
127968130 [PRKCD]/128022413 [PRKCD] activates mapk10 group (mapk10, mapk8a, mapk8b, 127941650 [JNK], 127969169 [JNK], 127985904 [JNK], 127986165 [JNK], 128026122 [JNK]).
mapk10 group inhibits the complex of bcl2b group + bcl2l1/127944542 [BCL2L1] by phosphorylation.
The complex of rraga + rragcb/127975778 [RRAGC_D] activates the complex of 128015100 [RAPTOR] + deptor/si:dkeyp-97e7.9/128030905 [DEPTOR] + mtor.
map3k7/127938462 [MAP3K7] activates prkaa2 by phosphorylation.
prkaa2 activates tsc2 group by phosphorylation.
prkaa2 inhibits 128015100 [RAPTOR] by phosphorylation.
128015100 [RAPTOR] binds mtor.
prkacbb group (prkacbb, 127948750 [PKA], 127952862 [PKA], 127953664 [PKA], 127967775 [PKA], 128017857 [PKA], 128022625 [PKA], 128024411 [PKA]) inhibits prkaa2, 128018477 [ULK1]/128029265 [ULK2], 128016811 [ATG13] and gabarapl2 group (gabarapl2, gabarapa, map1lc3a, 127961671 [GABARAP], 127973193 [GABARAP], zgc:92606, 128011411 [GABARAP], 128014419 [GABARAP], 128016471 [GABARAP], 128030768 [GABARAP], 127967792 [MAP1LC], 127971711 [MAP1LC]) by phosphorylation.
itpr1a group (itpr1a, 127968107 [ITPR1], 128015754 [ITPR1], 128022149 [ITPR1]) inhibits becn1.
traf6/128016621 [TRAF6] activates 128018477 [ULK1]/128029265 [ULK2] by ubiquitination.
127944710 [TP53INP2] activates gabarapl2 group.
supt20h/128021050 [SUPT20H] activates 127946495 [ATG9].
127946352 [SH3GLB1]/127950415 [SH3GLB1]/128013328 [SH3GLB1] activates 127946495 [ATG9].
127944307 [ERN1] group (127944307 [ERN1], 127948907 [ERN1], 127953343 [ERN1], 127984931 [ERN1]) indirectly activates mapk10 group.
127970650 [EIF2AK3]/128026357 [EIF2AK3] activates eif2s1b group (eif2s1b, 127933619 [EIF2S1], 127938044 [EIF2S1], 127976622 [EIF2S1]) by phosphorylation.
eif2ak4 activates eif2s1b group by phosphorylation.
127986440 [BAD]/128017102 [BAD] inhibits the complex of bcl2b group + bcl2l1/127944542 [BCL2L1].
hmgb1b group (hmgb1b, 127966512 [HMGB1], 127973167 [HMGB1], 128021008 [HMGB1]) activates becn1.
pik3r4 activates pik3c3/128017119 [PIK3C3].
127957142 [MTMR3_4] group (127957142 [MTMR3_4], 127957805 [MTMR3_4], 127962979 [MTMR3_4], 128014901 [MTMR3_4], 128019026 [MTMR3_4]) inhibits 1-Phosphatidyl-1D-myo-inositol 3-phosphate by dephosphorylation.
1-Phosphatidyl-1D-myo-inositol 3-phosphate activates wdr45b/127951166 [WIPI1_2]/127953201 [WIPI1_2] and 127938592 [ZFYVE1] group (127938592 [ZFYVE1], 127938770 [ZFYVE1], 127972612 [ZFYVE1], 127972916 [ZFYVE1], 127984585 [ZFYVE1], 128029384 [ZFYVE1]).
127959632 [MTMR14]/128015472 [MTMR14] inhibits 1-Phosphatidyl-1D-myo-inositol 3-phosphate by dephosphorylation.
128022693 [ATG7] activates atg12 and gabarapl2 group.
atg10/127966031 [ATG10L] activates atg12.
atg12 activates atg3/128015349 [ATG3].
atg12 indirectly activates gabarapl2 group.
atg3/128015349 [ATG3] activates gabarapl2 group.
prkcq indirectly activates gabarapl2 group.
Phosphatidylethanolamine binds gabarapl2 group.
gabarapl2 group binds 127971599 [SQSTM1]/128026935 [SQSTM1]/127977337 [OPTN].
127971599 [SQSTM1]/128026935 [SQSTM1]/127977337 [OPTN] binds uba52 group (uba52, rps27a, 127950365 [RP-L40e], 128015332 [RP-S27Ae], 127957979 [UBB_C], 127965811 [UBB_C], 128000895 [UBB_C], 128020768 [UBB_C]).
gabarapl2 group binds 127969177 [PLEKHM1]/128025030 [PLEKHM1], vps16/vps18/128013150 [VPS41] and birc6/128031580 [BIRC6].
vps16/vps18/128013150 [VPS41] binds 127962858 [RAB7A] group (127962858 [RAB7A], 127966878 [RAB7A], 127968014 [RAB7A], si:dkey-13a21.4, 127987758 [RAB7A], 128018266 [RAB7A], zgc:100918, 128022436 [RAB7A]).
127969177 [PLEKHM1]/128025030 [PLEKHM1] binds 127962858 [RAB7A] group.

[Genes]
pik3c3 (127961131): phosphatidylinositol 3-kinase catalytic subunit type 3 isoform X1 [K00914; EC 2.7.1.137]
128017119: phosphatidylinositol 3-kinase catalytic subunit type 3-like [K00914; EC 2.7.1.137]
127944621: phosphatidylinositol-4,5-bisphosphate 3-kinase catalytic subunit alpha/beta/delta [K00922; EC 2.7.1.153]
127968215: phosphatidylinositol-4,5-bisphosphate 3-kinase catalytic subunit alpha/beta/delta [K00922; EC 2.7.1.153]
pik3cb (127972532): phosphatidylinositol-4,5-bisphosphate 3-kinase catalytic subunit alpha/beta/delta [K00922; EC 2.7.1.153]
zgc:158659 (128011316): phosphatidylinositol 4,5-bisphosphate 3-kinase catalytic subunit alpha isoform [K00922; EC 2.7.1.153]
pik3cd (128011350): phosphatidylinositol-4,5-bisphosphate 3-kinase catalytic subunit alpha/beta/delta [K00922; EC 2.7.1.153]
128022166: phosphatidylinositol-4,5-bisphosphate 3-kinase catalytic subunit alpha/beta/delta [K00922; EC 2.7.1.153]
127933323: phosphatidylinositol 3,4,5-trisphosphate 3-phosphatase and dual-specificity protein phosphatase PTEN-like isoform X1 [K01110; EC 3.1.3.16, 3.1.3.48, 3.1.3.67]
ptenb (127969036): phosphatidylinositol 3,4,5-trisphosphate 3-phosphatase and dual-specificity protein phosphatase PTEN isoform X1 [K01110; EC 3.1.3.16, 3.1.3.48, 3.1.3.67]
127976246: phosphatidylinositol 3,4,5-trisphosphate 3-phosphatase and dual-specificity protein phosphatase PTEN-like isoform X1 [K01110; EC 3.1.3.16, 3.1.3.48, 3.1.3.67]
128025117: phosphatidylinositol 3,4,5-trisphosphate 3-phosphatase and dual-specificity protein phosphatase PTEN-like isoform X1 [K01110; EC 3.1.3.16, 3.1.3.48, 3.1.3.67]
127933310: cathepsin B-like [K01363; EC 3.4.22.1]
ctsbb (127938601): cathepsin Bb isoform X1 [K01363; EC 3.4.22.1]
127975912: cathepsin B-like [K01363; EC 3.4.22.1]
127933621: procathepsin L-like [K01365; EC 3.4.22.15]
127942414: procathepsin L-like [K01365; EC 3.4.22.15]
127957482: procathepsin L-like [K01365; EC 3.4.22.15]
ctsla (127957688): cathepsin La isoform X1 [K01365; EC 3.4.22.15]
127976385: procathepsin L-like [K01365; EC 3.4.22.15]
127976386: procathepsin L-like isoform X1 [K01365; EC 3.4.22.15]
127988013: procathepsin L-like [K01365; EC 3.4.22.15]
127999988: procathepsin L-like [K01365; EC 3.4.22.15]
128011269: procathepsin L-like isoform X1 [K01365; EC 3.4.22.15]
127934722: cathepsin D-like [K01379; EC 3.4.23.5]
127945842: cathepsin D-like [K01379; EC 3.4.23.5]
127951850: cathepsin D-like [K01379; EC 3.4.23.5]
127977491: cathepsin D [K01379; EC 3.4.23.5]
127986440: bcl2-associated agonist of cell death-like isoform X1 [K02158]
128017102: bcl2-associated agonist of cell death-like [K02158]
127946353: apoptosis regulator Bcl-2-like [K02161]
127950859: apoptosis regulator Bcl-2-like isoform X1 [K02161]
128013154: apoptosis regulator Bcl-2-like [K02161]
bcl2b (128025189): apoptosis regulator Bcl-2 [K02161]
pik3r2 (127950792): phosphoinositide-3-kinase regulatory subunit alpha/beta/delta [K02649]
127958869: phosphoinositide-3-kinase regulatory subunit alpha/beta/delta [K02649]
127959732: phosphoinositide-3-kinase regulatory subunit alpha/beta/delta [K02649]
127993415: phosphoinositide-3-kinase regulatory subunit alpha/beta/delta [K02649]
128015645: phosphoinositide-3-kinase regulatory subunit alpha/beta/delta [K02649]
128028794: phosphoinositide-3-kinase regulatory subunit alpha/beta/delta [K02649]
hrasa (127946728): HRas proto-oncogene, GTPase a [K02833]
127961820: GTPase HRas [K02833]
128013758: GTPase HRas-like [K02833]
128016609: GTPase HRas-like [K02833]
uba52 (127938349): ubiquitin-60S ribosomal protein L40 [K02927]
127950365: ubiquitin-60S ribosomal protein L40 [K02927]
rps27a (127959887): ubiquitin-40S ribosomal protein S27a [K02977]
128015332: ubiquitin-40S ribosomal protein S27a [K02977]
traf6 (127961861): TNF receptor-associated factor 6 [K03175; EC 2.3.2.27]
128016621: TNF receptor-associated factor 6 isoform X1 [K03175; EC 2.3.2.27]
127933619: eukaryotic translation initiation factor 2 subunit 1-like [K03237]
127938044: eukaryotic translation initiation factor 2 subunit 1-like [K03237]
127976622: eukaryotic translation initiation factor 2 subunit 1 [K03237]
eif2s1b (127984073): eukaryotic translation initiation factor 2 subunit 1b [K03237]
127948750: cAMP-dependent protein kinase catalytic subunit alpha-like [K04345; EC 2.7.11.11]
prkacbb (127951130): protein kinase, cAMP-dependent, catalytic, beta b [K04345; EC 2.7.11.11]
127952862: cAMP-dependent protein kinase catalytic subunit alpha isoform X1 [K04345; EC 2.7.11.11]
127953664: cAMP-dependent protein kinase catalytic subunit alpha-like isoform X1 [K04345; EC 2.7.11.11]
127967775: cAMP-dependent protein kinase catalytic subunit alpha-like [K04345; EC 2.7.11.11]
128017857: cAMP-dependent protein kinase catalytic subunit alpha-like [K04345; EC 2.7.11.11]
128022625: cAMP-dependent protein kinase catalytic subunit alpha-like [K04345; EC 2.7.11.11]
128024411: cAMP-dependent protein kinase catalytic subunit beta-like [K04345; EC 2.7.11.11]
raf1b (128022684): RAF proto-oncogene serine/threonine-protein kinase isoform X1 [K04366; EC 2.7.11.1]
127934302: mitogen-activated protein kinase kinase 1 [K04368; EC 2.7.12.2]
map2k1 (127977545): mitogen-activated protein kinase kinase 1 [K04368; EC 2.7.12.2]
127942667: mitogen-activated protein kinase kinase 2 [K04369; EC 2.7.12.2]
127986868: mitogen-activated protein kinase kinase 2 [K04369; EC 2.7.12.2]
127948455: mitogen-activated protein kinase 1-like [K04371; EC 2.7.11.24]
127952654: mitogen-activated protein kinase 1-like [K04371; EC 2.7.11.24]
127957801: mitogen-activated protein kinase 1-like [K04371; EC 2.7.11.24]
128013953: mitogen-activated protein kinase 1 [K04371; EC 2.7.11.24]
127941767: serine/threonine-protein phosphatase 2A catalytic subunit alpha isoform [K04382; EC 3.1.3.16]
ppp2cb (127965984): serine/threonine-protein phosphatase 2A catalytic subunit beta isoform [K04382; EC 3.1.3.16]
127971951: serine/threonine-protein phosphatase 2A catalytic subunit alpha isoform-like [K04382; EC 3.1.3.16]
ppp2cab (127986230): serine/threonine-protein phosphatase 2A catalytic subunit alpha isoform [K04382; EC 3.1.3.16]
128021558: serine/threonine-protein phosphatase 2A catalytic subunit beta isoform [K04382; EC 3.1.3.16]
ppp2caa (128027577): protein phosphatase 2 catalytic subunit alpha a [K04382; EC 3.1.3.16]
127938462: mitogen-activated protein kinase kinase kinase 7 [K04427; EC 2.7.11.25]
map3k7 (127983882): mitogen-activated protein kinase kinase kinase 7 [K04427; EC 2.7.11.25]
127941650: mitogen-activated protein kinase 8/9/10 (c-Jun N-terminal kinase) [K04440; EC 2.7.11.24]
mapk10 (127941964): mitogen-activated protein kinase 8/9/10 (c-Jun N-terminal kinase) [K04440; EC 2.7.11.24]
127969169: mitogen-activated protein kinase 8/9/10 (c-Jun N-terminal kinase) [K04440; EC 2.7.11.24]
mapk8a (127970144): mitogen-activated protein kinase 8/9/10 (c-Jun N-terminal kinase) [K04440; EC 2.7.11.24]
127985904: mitogen-activated protein kinase 8/9/10 (c-Jun N-terminal kinase) [K04440; EC 2.7.11.24]
127986165: mitogen-activated protein kinase 8/9/10 (c-Jun N-terminal kinase) [K04440; EC 2.7.11.24]
mapk8b (128025723): mitogen-activated protein kinase 8/9/10 (c-Jun N-terminal kinase) [K04440; EC 2.7.11.24]
128026122: mitogen-activated protein kinase 8/9/10 (c-Jun N-terminal kinase) [K04440; EC 2.7.11.24]
127933301: RAC serine/threonine-protein kinase [K04456; EC 2.7.11.1]
127934477: RAC serine/threonine-protein kinase [K04456; EC 2.7.11.1]
127941373: RAC serine/threonine-protein kinase [K04456; EC 2.7.11.1]
127949632: RAC serine/threonine-protein kinase [K04456; EC 2.7.11.1]
akt2l (127965879): RAC serine/threonine-protein kinase [K04456; EC 2.7.11.1]
127969870: RAC serine/threonine-protein kinase [K04456; EC 2.7.11.1]
akt1 (127976560): RAC serine/threonine-protein kinase [K04456; EC 2.7.11.1]
akt2 (127977516): RAC serine/threonine-protein kinase [K04456; EC 2.7.11.1]
127983655: RAC serine/threonine-protein kinase [K04456; EC 2.7.11.1]
128020093: RAC serine/threonine-protein kinase [K04456; EC 2.7.11.1]
128026318: RAC serine/threonine-protein kinase [K04456; EC 2.7.11.1]
127953825: insulin [K04526]
127944542: bcl-2-like protein 1 isoform X1 [K04570]
bcl2l1 (128011589): bcl-2-like protein 1 [K04570]
128021143: ribosomal protein S6 kinase beta-1-like [K04688; EC 2.7.11.1]
itpr1a (127959125): inositol 1,4,5-trisphosphate receptor type 1 isoform X1 [K04958]
127968107: inositol 1,4,5-trisphosphate receptor type 1-like isoform X1 [K04958]
128015754: inositol 1,4,5-trisphosphate receptor type 1-like isoform X1 [K04958]
128022149: inositol 1,4,5-trisphosphate receptor type 1-like isoform X1 [K04958]
127934765: insulin-like growth factor 1 receptor isoform X1 [K05087; EC 2.7.10.1]
127961315: insulin-like growth factor 1 receptor isoform X1 [K05087; EC 2.7.10.1]
igf1ra (127977570): insulin-like growth factor 1a receptor isoform X1 [K05087; EC 2.7.10.1]
128017328: insulin-like growth factor 1 receptor isoform X1 [K05087; EC 2.7.10.1]
127956656: TANK-binding kinase 1 [K05410; EC 2.7.11.10]
127979584: TANK-binding kinase 1 [K05410; EC 2.7.11.10]
127968130: protein kinase C delta type-like [K06068; EC 2.7.11.13]
128022413: protein kinase C delta type-like [K06068; EC 2.7.11.13]
127945931: 3-phosphoinositide dependent protein kinase-1 [K06276; EC 2.7.11.1]
127952379: 3-phosphoinositide dependent protein kinase-1 [K06276; EC 2.7.11.1]
127953250: 3-phosphoinositide dependent protein kinase-1 [K06276; EC 2.7.11.1]
128013271: 3-phosphoinositide dependent protein kinase-1 [K06276; EC 2.7.11.1]
127948903: lysosome-associated membrane glycoprotein 1-like [K06528]
lamp1a (127955257): lysosome-associated membrane glycoprotein 1a [K06528]
127965563: lysosome-associated membrane glycoprotein 1-like [K06528]
128019973: lysosome-associated membrane glycoprotein 1-like [K06528]
irs2a (127949639): insulin receptor substrate 2a [K07187]
127986267: insulin receptor substrate 2-B-like [K07187]
128019446: insulin receptor substrate 2-like [K07187]
prkaa2 (127983907): 5'-AMP-activated protein kinase catalytic subunit alpha-2 isoform X1 [K07198; EC 2.7.11.31]
mtor (128018181): serine/threonine-protein kinase mTOR [K07203; EC 2.7.11.1]
128015100: regulatory associated protein of mTOR [K07204]
tsc2 (127949105): LOW QUALITY PROTEIN: tuberin [K07207]
127957193: tuberin-like isoform X1 [K07207]
127957194: tuberin-like isoform X1 [K07207]
127958752: tuberin-like isoform X1 [K07207]
128019916: tuberin-like isoform X1 [K07207]
rheb (128012992): GTP-binding protein Rheb [K07208]
128015473: GTP-binding protein Rheb-like [K07208]
kras (127947063): GTPase KRas isoform X1 [K07827]
127952884: GTPase HRas-like [K07827]
127963616: GTPase NRas-like [K07828]
128018924: GTPase NRas [K07828]
127950188: ras-related protein R-Ras-like [K07830]
127953823: ras-related protein R-Ras-like [K07830]
127961493: ras-related protein R-Ras2 [K07830]
128017033: ras-related protein R-Ras2 [K07830]
mrasb (127943389): ras-related protein M-Ras [K07831]
rab1aa (127949546): RAB1A, member RAS oncogene family a [K07874]
rab1ba (127962519): zRAB1B, member RAS oncogene family a [K07874]
127965864: ras-related protein Rab-1A-like [K07874]
rab1ab (127969987): ras-related protein Rab-1A [K07874]
127972219: ras-related protein Rab-1B-like [K07874]
128017280: ras-related protein Rab-1B [K07874]
128019560: ras-related protein Rab-1A-like [K07874]
128021158: ras-related protein Rab-1A-like [K07874]
128026226: ras-related protein Rab-1A [K07874]
128028926: ras-related protein ORAB-1-like [K07874]
127962858: ras-related protein rab7-like [K07897; EC 3.6.5.2]
127966878: ras-related protein rab7-like [K07897; EC 3.6.5.2]
127968014: ras-related protein rab7-like [K07897; EC 3.6.5.2]
si:dkey-13a21.4 (127968025): ras-related protein Rab-7a isoform X1 [K07897; EC 3.6.5.2]
127987758: ras-related protein rab7-like [K07897; EC 3.6.5.2]
128018266: ras-related protein rab7-like isoform X1 [K07897; EC 3.6.5.2]
zgc:100918 (128020731): ras-related protein rab7-like [K07897; EC 3.6.5.2]
128022436: ras-related protein rab7 [K07897; EC 3.6.5.2]
127938089: ras-related protein Rab-8A [K07901]
127950864: ras-related protein Rab-8A-like [K07901]
127948755: ras-related protein Rab-33B-like [K07920]
zgc:101559 (127964353): ras-related protein Rab-33B-like [K07920]
127971164: ras-related protein Rab-33B-like [K07920]
128016899: ras-related protein Rab-33B-like [K07920]
rab33ba (128027538): RAB33B, member RAS oncogene family a [K07920]
127938303: hypoxia-inducible factor 1-alpha-like isoform X1 [K08268]
127970789: hypoxia-inducible factor 1-alpha-like [K08268]
127972719: hypoxia-inducible factor 1-alpha-like isoform X1 [K08268]
127984423: hypoxia-inducible factor 1-alpha-like [K08268]
128026105: hypoxia-inducible factor 1-alpha-like isoform X1 [K08268]
128029182: hypoxia-inducible factor 1-alpha-like isoform X1 [K08268]
128029265: serine/threonine-protein kinase ULK2-like isoform X1 [K08269; EC 2.7.11.1]
128016811: autophagy-related protein 13-like isoform X1 [K08331]
pik3r4 (127975545): phosphoinositide 3-kinase regulatory subunit 4 isoform X1 [K08333; EC 2.7.11.1]
becn1 (128025683): beclin [K08334]
atg12 (127974848): ubiquitin-like protein ATG12 [K08336]
128022693: ubiquitin-like modifier-activating enzyme ATG7 [K08337]
gabarapl2 (127947317): gamma-aminobutyric acid receptor-associated protein-like 2 [K08341]
gabarapa (127957504): GABA(A) receptor-associated protein a [K08341]
127961671: gamma-aminobutyric acid receptor-associated protein [K08341]
127973193: gamma-aminobutyric acid receptor-associated protein-like [K08341]
zgc:92606 (127974290): gamma-aminobutyric acid receptor-associated protein-like 1 [K08341]
128011411: gamma-aminobutyric acid receptor-associated protein-like [K08341]
128014419: gamma-aminobutyric acid receptor-associated protein-like 2 [K08341]
128016471: gamma-aminobutyric acid receptor-associated protein [K08341]
128030768: gamma-aminobutyric acid receptor-associated protein-like 1 [K08341]
atg3 (127959663): ubiquitin-like-conjugating enzyme ATG3 [K08343]
128015349: ubiquitin-like-conjugating enzyme ATG3 isoform X1 [K08343]
127938526: syntaxin-7-like isoform X1 [K08488]
127984169: syntaxin-7-like [K08488]
127966843: vesicle-associated membrane protein 8-like [K08512]
127957979: polyubiquitin-C [K08770]
127965811: polyubiquitin-B isoform X1 [K08770]
128000895: polyubiquitin-C isoform X1 [K08770]
128020768: polyubiquitin-B isoform X1 [K08770]
127944307: serine/threonine-protein kinase/endoribonuclease IRE1-like [K08852; EC 2.7.11.1, 3.1.26.-]
127948907: serine/threonine-protein kinase/endoribonuclease IRE1-like [K08852; EC 2.7.11.1, 3.1.26.-]
127953343: serine/threonine-protein kinase/endoribonuclease IRE1-like [K08852; EC 2.7.11.1, 3.1.26.-]
127984931: serine/threonine-protein kinase/endoribonuclease IRE1-like [K08852; EC 2.7.11.1, 3.1.26.-]
127970650: eukaryotic translation initiation factor 2-alpha kinase 3-like [K08860; EC 2.7.11.1]
128026357: eukaryotic translation initiation factor 2-alpha kinase 3-like isoform X1 [K08860; EC 2.7.11.1]
127967792: microtubule-associated proteins 1A/1B light chain 3C-like isoform X1 [K10435]
map1lc3a (127968180): microtubule-associated proteins 1A/1B light chain 3A [K10435]
127971711: microtubule-associated proteins 1A/1B light chain 3C-like [K10435]
birc6 (127976740): baculoviral IAP repeat-containing protein 6 isoform X1 [K10586; EC 2.3.2.23]
128031580: baculoviral IAP repeat-containing protein 6-like isoform X1 [K10586; EC 2.3.2.23]
127966512: high mobility group-T protein-like [K10802]
127973167: high mobility group protein B1-like [K10802]
128021008: high mobility group protein B1-like [K10802]
hmgb1b (128029543): high mobility group protein B1b [K10802]
127946352: endophilin-B1-like isoform X1 [K11248]
127950415: endophilin-B1-like isoform X1 [K11248]
128013328: endophilin-B1-like isoform X1 [K11248]
127971599: sequestosome-1-like [K14381]
128026935: sequestosome-1-like isoform X1 [K14381]
zgc:73226 (127958825): BCL2/adenovirus E1B 19 kDa protein-interacting protein 3 [K15464]
127968987: BCL2/adenovirus E1B 19 kDa protein-interacting protein 3-like [K15464]
bnip4 (127976256): BCL2 interacting protein 4 [K15464]
128025487: BCL2/adenovirus E1B 19 kDa protein-interacting protein 3-like isoform X1 [K15464]
128031672: BCL2/adenovirus E1B 19 kDa protein-interacting protein 3-like [K15464]
rraga (127971454): Ras-related GTP-binding protein A/B [K16185]
127975778: ras-related GTP-binding protein D-like [K16186]
rragcb (127979645): ras-related GTP binding Cb [K16186]
eif2ak4 (127976772): eukaryotic translation initiation factor 2-alpha kinase 4 [K16196; EC 2.7.11.1]
127946238: RB1-inducible coiled-coil protein 1-like [K17589]
128012891: RB1-inducible coiled-coil protein 1-like isoform X1 [K17589]
127938592: zinc finger FYVE domain-containing protein 1-like [K17603]
127938770: zinc finger FYVE domain-containing protein 1-like [K17603]
127972612: zinc finger FYVE domain-containing protein 1-like [K17603]
127972916: zinc finger FYVE domain-containing protein 1-like [K17603]
127984585: zinc finger FYVE domain-containing protein 1-like [K17603]
128029384: zinc finger FYVE domain-containing protein 1-like [K17603]
127958058: immunoglobulin-binding protein 1-like isoform X1 [K17606]
128005102: immunoglobulin-binding protein 1-like [K17606]
127966031: ubiquitin-like-conjugating enzyme ATG10 isoform X1 [K17888]
atg10 (128020740): ubiquitin-like-conjugating enzyme ATG10 isoform X1 [K17888]
128031573: autophagy-related protein 2 homolog B-like isoform X1 [K17906]
127946495: autophagy-related protein 9A-like [K17907]
127951166: WD repeat domain phosphoinositide-interacting protein 1-like isoform X1 [K17908]
127953201: WD repeat domain phosphoinositide-interacting protein 2-like isoform X1 [K17908]
prkcq (127956629): protein kinase C theta type [K18052; EC 2.7.11.13]
127957142: myotubularin-related protein 3 isoform X1 [K18082; EC 3.1.3.48, 3.1.3.64, 3.1.3.95]
127957805: myotubularin-related protein 4-like isoform X1 [K18082; EC 3.1.3.48, 3.1.3.64, 3.1.3.95]
127962979: myotubularin-related protein 3-like isoform X1 [K18082; EC 3.1.3.48, 3.1.3.64, 3.1.3.95]
128014901: myotubularin-related protein 4-like isoform X1 [K18082; EC 3.1.3.48, 3.1.3.64, 3.1.3.95]
128019026: myotubularin-related protein 3-like isoform X1 [K18082; EC 3.1.3.48, 3.1.3.64, 3.1.3.95]
127959632: myotubularin-related protein 14-like [K18086; EC 3.1.3.64, 3.1.3.95]
128015472: myotubularin-related protein 14-like isoform X1 [K18086; EC 3.1.3.64, 3.1.3.95]
127977337: optineurin-like [K19946]
vps16 (127960115): vacuolar protein sorting-associated protein 16 [K20180]
vps18 (127938654): vacuolar protein sorting-associated protein 18 [K20181]
128013150: vacuolar protein sorting-associated protein 41 homolog [K20184]
si:dkeyp-97e7.9 (127968501): DEP domain-containing mTOR-interacting protein [K20402]
deptor (127975077): DEP domain-containing mTOR-interacting protein [K20402]
128030905: DEP domain-containing mTOR-interacting protein [K20402]
supt20h (127966476): transcription factor SPT20 homolog isoform X1 [K21245]
128021050: transcription factor SPT20 homolog isoform X1 [K21245]
127969428: nuclear receptor-binding factor 2-like [K21246]
127944710: tumor protein p53-inducible nuclear protein 2-like isoform X1 [K21247]
128018477: serine/threonine-protein kinase ULK1-like [K21357; EC 2.7.11.1]
wdr45b (127969022): WD repeat domain phosphoinositide-interacting protein 3 [K22991]
127969177: pleckstrin homology domain-containing family M member 1-like isoform X1 [K23282]
128025030: pleckstrin homology domain-containing family M member 1-like [K23282]
127970582: guanine nucleotide exchange factor C9orf72-like isoform X1 [K23609]
128026352: guanine nucleotide exchange factor C9orf72-like [K23609]
127941806: WD repeat-containing protein 41-like isoform X1 [K23610]
127985708: WD repeat-containing protein 41-like [K23610]
smcr8b (127948910): guanine nucleotide exchange protein smcr8b [K23611]
